Pathway: ABC transporters - Lotus japonicus
KEGG pathway lja02010
Organism: Lotus japonicus (Eukaryotes > Plants > Eudicots > Pea family)
Projected from a reference pathway through KEGG orthologs, so not all of it need apply to this organism.
Class: Environmental Information Processing > Membrane transport

[Genes]
Lj1g3v4241080.1: - [K05643]
Lj1g3v4241080.2: - [K05643]
Lj0g3v0048519.2: - [K05657]
Lj2g3v0451470.2: - [K05657]
Lj2g3v0451470.1: - [K05657]
Lj0g3v0048519.1: - [K05657]
Lj0g3v0285989.1: - [K05658; EC 7.6.2.2]
Lj0g3v0304749.1: - [K05658; EC 7.6.2.2]
Lj0g3v0285989.2: - [K05658; EC 7.6.2.2]
Lj2g3v1055960.1: - [K05658; EC 7.6.2.2]
Lj1g3v4591220.1: - [K05658; EC 7.6.2.2]
Lj2g3v0855230.1: - [K05658; EC 7.6.2.2]
Lj2g3v1022420.1: - [K05658; EC 7.6.2.2]
Lj2g3v1022510.1: - [K05658; EC 7.6.2.2]
Lj2g3v1022510.2: - [K05658; EC 7.6.2.2]
Lj1g3v3194580.1: - [K05658; EC 7.6.2.2]
Lj3g3v2477640.1: - [K05658; EC 7.6.2.2]
Lj3g3v2576200.1: - [K05658; EC 7.6.2.2]
Lj3g3v2576200.2: - [K05658; EC 7.6.2.2]
Lj1g3v4830300.2: - [K05658; EC 7.6.2.2]
Lj1g3v4830300.1: - [K05658; EC 7.6.2.2]
Lj0g3v0066079.1: - [K05658; EC 7.6.2.2]
Lj0g3v0066079.2: - [K05658; EC 7.6.2.2]
Lj0g3v0066079.3: - [K05658; EC 7.6.2.2]
Lj5g3v2288460.1: - [K05658; EC 7.6.2.2]
Lj3g3v1011060.1: - [K05658; EC 7.6.2.2]
Lj4g3v2227930.1: - [K05658; EC 7.6.2.2]
Lj5g3v0240200.1: - [K05658; EC 7.6.2.2]
Lj5g3v0240200.2: - [K05658; EC 7.6.2.2]
Lj5g3v0240200.3: - [K05658; EC 7.6.2.2]
Lj5g3v0240200.4: - [K05658; EC 7.6.2.2]
Lj6g3v1966330.1: - [K05658; EC 7.6.2.2]
Lj5g3v2182120.1: - [K05658; EC 7.6.2.2]
Lj0g3v0222689.1: - [K05666]
Lj0g3v0088939.1: - [K05666]
Lj2g3v0727390.1: - [K05666]
Lj1g3v4896960.1: - [K05666]
Lj0g3v0070149.1: - [K05666]
Lj1g3v4104820.1: - [K05666]
Lj0g3v0317109.1: - [K05666]
Lj0g3v0317109.2: - [K05666]
Lj5g3v1630010.1: - [K05666]
Lj5g3v1630010.2: - [K05666]
Lj0g3v0329159.1: - [K25819; EC 7.6.2.4]
Lj0g3v0354849.1: - [K05681]
Lj1g3v4753220.1: - [K05681]
Lj2g3v1560840.1: - [K05681]
Lj3g3v0667920.1: - [K05681]
Lj0g3v0272489.1: - [K05681]
Lj5g3v1793330.1: - [K05681]
Lj5g3v1866750.1: - [K05681]
Lj0g3v0065079.1: - [K05681]
Lj0g3v0104499.1: - [K05681]
Lj1g3v4578700.1: - [K05681]
Lj3g3v1063670.1: - [K05681]
Lj4g3v3115140.1: - [K05681]
Lj5g3v2288960.1: - [K05681]
Lj6g3v0963660.1: - [K05681]
Lj3g3v3599510.1: - [K05681]
Lj3g3v3600520.1: - [K05681]
Lj5g3v2165000.1: - [K05681]
Lj2g3v3318740.1: - [K05681]
Lj4g3v0343340.1: - [K05681]
Lj5g3v1772520.1: - [K08711]
Lj3g3v2318010.1: - [K08711]
Lj2g3v2256310.1: - [K08711]
Lj3g3v0128220.1: - [K08711]
Lj0g3v0252699.1: - [K08711]
Lj1g3v4528450.3: - [K08711]
Lj5g3v0540130.1: - [K08711]
Lj3g3v0275800.2: - [K08711]
Lj1g3v4528450.2: - [K08711]
Lj1g3v1914990.1: - [K08711]
Lj4g3v2249150.1: - [K08711]
